# Multi-process regulation > circadian clock system > morning element regulation > activation factor (TCP20)

Organism: Spirodela polyrhiza
Source: MapMan bin assignment (MapMan store resource 545)

Genes assigned to this bin (2):
- spipo7g0048200
- spipo4g0057000

Identifier: 27.1.5.2
Parent bin: Multi-process regulation > circadian clock system > morning element regulation
